Organism: Streptomyces tsukubensis NRRL18488. Proteins placed by automatic annotation (unreviewed entries).

Sub-pathway: glycine from L-threonine
Step 1 of 2: L-threonine 3-dehydrogenase (EC 1.1.1.103). Genes: tdh (STSU_033110, I2MT89)
  L-threonine + NAD(+) = (2S)-2-amino-3-oxobutanoate + NADH + H(+) [RHEA:13161]
Step 2 of 2: glycine C-acetyltransferase (EC 2.3.1.29). Genes: kbl (STSU_033115, I2MT90)
  glycine + acetyl-CoA = (2S)-2-amino-3-oxobutanoate + CoA [RHEA:20736]

Pathway: L-threonine degradation via oxydo-reductase pathway (amino-acid degradation) in Streptomyces tsukubensis NRRL18488.
